TRNA-queuosine biosynthesis in Arsukibacterium ikkense

Class: tRNA modification. Proteins placed by automatic annotation (unreviewed entries).

Member: preQ1 synthase (EC 1.7.1.13). Genes: queF (WG68_01585, A0A0M2V925)
  7-aminomethyl-7-carbaguanine + 2 NADP(+) = 7-cyano-7-carbaguanine + 2 NADPH + 3 H(+) [RHEA:13409]
Member: tRNA-guanosine(34) preQ1 transglycosylase (EC 2.4.2.29). Genes: tgt (WG68_10675, A0A0M2V740)
  7-aminomethyl-7-carbaguanine + guanosine(34) in tRNA = 7-aminomethyl-7-carbaguanosine(34) in tRNA + guanine [RHEA:24104]
Member: S-adenosylmethionine:tRNA ribosyltransferase-isomerase (EC 2.4.99.17). Genes: queA (WG68_10670, A0A0M2V8N6)
  7-aminomethyl-7-carbaguanosine(34) in tRNA + S-adenosyl-L-methionine = epoxyqueuosine(34) in tRNA + adenine + L-methionine + 2 H(+) [RHEA:32155]
Member: epoxyqueuosine reductase (EC 1.17.99.6). Genes: queG (WG68_15790, A0A0M2V2A2)
  epoxyqueuosine(34) in tRNA + AH2 = queuosine(34) in tRNA + A + H2O [RHEA:32159]
